GMP biosynthesis via salvage pathway in Desulfoprunum benzoelyticum

Class: Purine metabolism. Proteins placed by automatic annotation (unreviewed entries).

Other members. Genes: HNQ81_001973 (A0A840UR25)
